Organism: Spirodela polyrhiza
Source: MapMan bin assignment (PLAZA 5.0)

Genes assigned to this bin (2):
- Spipo3G0010800
- Spipo28G0024800

MapMan bin: Lipid metabolism > glycerolipid biosynthesis > phosphatidylethanolamine > CDP-ethanolamine pathway > CTP:phosphorylethanolamine cytidylyltransferase
Identifier: 5.2.4.1.3
Parent bin: Lipid metabolism > glycerolipid biosynthesis > phosphatidylethanolamine > CDP-ethanolamine pathway
